Organism: Lophiotrema nucula. Proteins placed by automatic annotation (unreviewed entries).

Sub-pathway: all-trans-phytoene from geranylgeranyl diphosphate
Step 1 of 1: 15-cis-phytoene synthase (EC 2.5.1.32); lycopene beta-cyclase (EC 5.5.1.19). Genes: BDV96DRAFT_591042 (A0A6A5YJX7)
  2 (2E,6E,10E)-geranylgeranyl diphosphate = 15-cis-phytoene + 2 diphosphate [RHEA:34475]
  all-trans-lycopene = gamma-carotene [RHEA:32219]
  gamma-carotene = all-trans-beta-carotene [RHEA:32239]

Pathway: phytoene biosynthesis (carotenoid biosynthesis) in Lophiotrema nucula.
